A KEGG organism pathway
Organism: Nocardia sp. CS682 (Prokaryotes > Bacteria > Actinomycetota > Nocardia)
Projected from a reference pathway through KEGG orthologs, so not all of it need apply to this organism.

Reaction sequence 1 (genes listed for only part of it)
1) Chorismate <=> Isochorismate (R01717, EC 5.4.4.2). Catalysed by isochorismate synthase: DMB37_19670.
2) Isochorismate => 2-Succinyl-5-enolpyruvyl-6-hydroxy-3-cyclohexene-1-carboxylate. Isochorismate + 2-Oxoglutarate <=> 2-Succinyl-5-enolpyruvyl-6-hydroxy-3-cyclohexene-1-carboxylate + CO2 (R08165, EC 2.2.1.9). Catalysed by 2-succinyl-5-enolpyruvyl-6-hydroxy-3-cyclohexene-1-carboxylate synthase: DMB37_17400.
3) 2-Succinyl-5-enolpyruvyl-6-hydroxy-3-cyclohexene-1-carboxylate => (1R,6R)-6-Hydroxy-2-succinylcyclohexa-2,4-diene-1-carboxylate. Reaction R08166. No gene is listed for this step.
4) (1R,6R)-6-Hydroxy-2-succinylcyclohexa-2,4-diene-1-carboxylate => 2-Succinylbenzoate. 2-Succinylbenzoate + H2O <=> (1R,6R)-6-Hydroxy-2-succinylcyclohexa-2,4-diene-1-carboxylate (R04031, EC 4.2.1.113). Catalysed by o-succinylbenzoate synthase: DMB37_20180.
5) 2-Succinylbenzoate => 2-Succinylbenzoyl-CoA. ATP + 2-Succinylbenzoate + CoA <=> AMP + Diphosphate + 2-Succinylbenzoyl-CoA (R04030, EC 6.2.1.26). Catalysed by o-succinylbenzoate---CoA ligase: DMB37_17425.
6) 2-Succinylbenzoyl-CoA <=> 1,4-Dihydroxy-2-naphthoyl-CoA. 2-Succinylbenzoyl-CoA <=> 1,4-Dihydroxy-2-naphthoyl-CoA + H2O (R07263, EC 4.1.3.36). Catalysed by naphthoate synthase: DMB37_17415.
7) 1,4-Dihydroxy-2-naphthoyl-CoA => 1,4-Dihydroxy-2-naphthoate. 1,4-Dihydroxy-2-naphthoyl-CoA + H2O <=> 1,4-Dihydroxy-2-naphthoate + CoA (R07262, EC 3.1.2.28). Catalysed by 1,4-dihydroxy-2-naphthoyl-CoA hydrolase: DMB37_40290.
8) 1,4-Dihydroxy-2-naphthoate + all-trans-Polyprenyl diphosphate => Demethylmenaquinol. all-trans-Polyprenyl diphosphate + 1,4-Dihydroxy-2-naphthoate <=> Demethylmenaquinol + Diphosphate + CO2 (R10757, EC 2.5.1.74). Catalysed by 1,4-dihydroxy-2-naphthoate polyprenyltransferase: DMB37_17460.
9) Demethylmenaquinol => Menaquinol. Demethylmenaquinol + S-Adenosyl-L-methionine <=> Menaquinol + S-Adenosyl-L-homocysteine (R09736, EC 2.1.1.163). Catalysed by demethylmenaquinone methyltransferase / 2-methoxy-6-polyprenyl-1,4-benzoquinol methylase: DMB37_17365.

Further reactions
- 2-Methoxy-6-all-trans-polyprenyl-1,4-benzoquinol => 5-Methoxy-2-methyl-3-(all-trans-polyprenyl)benzene-1,4-diol. S-Adenosyl-L-methionine + 2-Methoxy-6-all-trans-polyprenyl-1,4-benzoquinol <=> S-Adenosyl-L-homocysteine + 5-Methoxy-2-methyl-3-(all-trans-polyprenyl)benzene-1,4-diol (R09737, EC 2.1.1.201). Catalysed by demethylmenaquinone methyltransferase / 2-methoxy-6-polyprenyl-1,4-benzoquinol methylase: DMB37_17365.
- 6-Amino-6-deoxyfutalosine => Futalosine. 6-Amino-6-deoxyfutalosine + H2O <=> Futalosine + Ammonia (R10695, EC 3.5.4.40). Catalysed by aminodeoxyfutalosine deaminase: add (DMB37_04450).
- Phylloquinone => Phylloquinol. Phylloquinone + NADH + H+ <=> Phylloquinol + NAD+ (R03816, EC 1.6.5.2). Catalysed by NAD(P)H dehydrogenase (quinone): DMB37_31070, DMB37_40205; NAD(P)H dehydrogenase (quinone): DMB37_18275.
- Menaquinone => Menaquinol. Menaquinone + H+ + NADH <=> Menaquinol + NAD+ (R02964, EC 1.6.5.2). Catalysed by NAD(P)H dehydrogenase (quinone): DMB37_31070, DMB37_40205; NAD(P)H dehydrogenase (quinone): DMB37_18275.
- 3-(4-Hydroxyphenyl)pyruvate => Homogentisate. 3-(4-Hydroxyphenyl)pyruvate + Oxygen <=> Homogentisate + CO2 (R02521, EC 1.13.11.27). Catalysed by 4-hydroxyphenylpyruvate dioxygenase: hppD (DMB37_03880), hppD (DMB37_17020).
- 2-Polyprenyl-6-methoxy-1,4-benzoquinone + S-Adenosyl-L-methionine <=> 2-Polyprenyl-3-methyl-6-methoxy-1,4-benzoquinone + S-Adenosyl-L-homocysteine (R08774). Catalysed by demethylmenaquinone methyltransferase / 2-methoxy-6-polyprenyl-1,4-benzoquinol methylase: DMB37_17365.

The pathway described above: Ubiquinone and other terpenoid-quinone biosynthesis - Nocardia sp. CS682
KEGG pathway noz00130
Class: Metabolism > Metabolism of cofactors and vitamins
